Protein lipoylation via endogenous pathway in Enteractinococcus helveticum

Class: Protein modification. Proteins placed by automatic annotation (unreviewed entries).

Sub-pathway: protein N(6)-(lipoyl)lysine from octanoyl-[acyl-carrier-protein]
Step 1 of 2: lipoyl(octanoyl) transferase (EC 2.3.1.181). Genes: lipB (A6F49_14390, A0A1B7LXS6)
  octanoyl-[ACP] + L-lysyl-[protein] = N(6)-octanoyl-L-lysyl-[protein] + holo-[ACP] + H(+) [RHEA:17665]
Step 2 of 2: lipoyl synthase (EC 2.8.1.8). Genes: lipA (A6F49_14385, A0A1B7LXL2)
  [[Fe-S] cluster scaffold protein carrying a second [4Fe-4S](2+) cluster] + N(6)-octanoyl-L-lysyl-[protein] + 2 oxidized [2Fe-2S]-[ferredoxin] + 2 S-adenosyl-L-methionine + 4 H(+) = [[Fe-S] cluster scaffold protein] + N(6)-[(R)-dihydrolipoyl]-L-lysyl-[protein] + 4 Fe(3+) + 2 hydrogen sulfide + 2 5'-deoxyadenosine + 2 L-methionine + 2 reduced [2Fe-2S]-[ferredoxin] [RHEA:16585]
